Organism: Zhongshania aliphaticivorans SM-2, genome GCF_001586255.1 (Gammaproteobacteria); 3 of 11 orthologous groups of one pathway present.

- SsnA, Cytosine deaminase (COG0402; EC 3.5.4.1): AZF00_RS06515 (WP_062383456.1, 442 aa), AZF00_RS16170 (WP_008252186.1, 377 aa)
  cytosine + H2O + H(+) = uracil + NH4(+)
- NrdB, Ribonucleotide reductase beta subunit (COG0208; EC 1.17.4.1): AZF00_RS15515 (WP_008251913.1, 412 aa)
  a 2'-deoxyribonucleoside 5'-diphosphate + [thioredoxin]-disulfide + H2O = a ribonucleoside 5'-diphosphate + [thioredoxin]-dithiol
- NrdA, Ribonucleotide reductase alpha subunit (COG0209; EC 1.17.4.1): AZF00_RS15510 (WP_008251912.1, 965 aa)
  a 2'-deoxyribonucleoside 5'-diphosphate + [thioredoxin]-disulfide + H2O = a ribonucleoside 5'-diphosphate + [thioredoxin]-dithiol
Not found in this genome: Cdd (COG0295), Upp (COG0035), PyrR (COG2065), Udk (COG0572), DeoA (COG0213), Tdk (COG1435), Udp (COG2820), URH1 (COG1957)

Pathway or system: Pyrimidine salvage.
